Gut microbiome atlas model msp_1853: Nitrotoluene degradation
Organism: unclassified Elusimicrobia (metagenomic species pangenome msp_1853)
3 reactions.
The model file names no subsystems; reactions are grouped by the subsystem or pathway that their identifiers have in BiGG, VMH, KEGG or MetaCyc, so a group may be only a fragment of its pathway.

1. rxn07804, EC 1.-.-.-
   2 NADPH + 2 H+ + Trinitrotoluene → H2O + 2 NADP + 4-Hydroxylamino-2,6-dinitrotoluene  (cytosol)

2. rxn07807, EC 1.-.-.-
   2 NADH + 2 H+ + Trinitrotoluene → H2O + 2 NAD + 4-Hydroxylamino-2,6-dinitrotoluene  (cytosol)

3. rxn07832, EC 1.-.-.-
   2 NADH + 2 H+ + Trinitrotoluene ⇌ H2O + 2 NAD + 2-Hydroxylamino-4,6-dinitrotoluene  (cytosol)